DNA replication - Pantoea rwandensis
KEGG pathway kln03030
Organism: Pantoea rwandensis (Prokaryotes > Bacteria > Enterobacteria > Pantoea)
Genes are placed on KEGG's reference pathway by orthology. The organism may not use every step.
Class: Genetic Information Processing > Replication and repair

A complex network of interacting proteins and enzymes is required for DNA replication. Generally, DNA replication follows a multistep enzymatic pathway. At the DNA replication fork, a DNA helicase (DnaB or MCM complex) precedes the DNA synthetic machinery and unwinds the duplex parental DNA in cooperation with the SSB or RPA. On the leading strand, replication occurs continuously in a 5 to 3 direction, whereas on the lagging strand, DNA replication occurs discontinuously by synthesis and joining of short Okazaki fragments. In prokaryotes, the leading strand replication apparatus consists of a DNA polymerase (pol III core), a sliding clamp (beta), and a clamp loader (gamma delta complex). The DNA primase (DnaG) is needed to form RNA primers. Normally, during replication of the lagging-strand DNA template, an RNA primer is removed either by an RNase H or by the 5 to 3 exonuclease activity of DNA pol I, and the DNA ligase joins the Okazaki fragments. In eukaryotes, three DNA polymerases (alpha, delta, and epsilon) have been identified. DNA primase forms a permanent complex with DNA polymerase alpha. PCNA and RFC function as a clamp and a clamp loader. FEN 1 and RNase H1 remove the RNA from the Okazaki fragments and DNA ligase I joins the DNA.

## Genes
* LH22_11255: DNA polymerase III subunit theta [K02345; EC 2.7.7.7]
* LH22_18280: DNA polymerase III subunit epsilon [K02342; EC 2.7.7.7]
* dnaE (LH22_18420): DNA polymerase III subunit alpha [K02337; EC 2.7.7.7]
* LH22_17380: DNA polymerase III subunits gamma and tau [K02343; EC 2.7.7.7]
* LH22_14740: DNA polymerase III subunit delta' [K02341; EC 2.7.7.7]
* holA (LH22_16875): DNA polymerase III subunit delta [K02340; EC 2.7.7.7]
* LH22_19310: DNA polymerase III subunit psi [K02344; EC 2.7.7.7]
* LH22_19570: DNA polymerase III subunit chi [K02339; EC 2.7.7.7]
* LH22_02250: DNA polymerase III subunit beta [K02338; EC 2.7.7.7]
* LH22_00145: DNA helicase [K02314; EC 5.6.2.3]
* LH22_00670: DNA helicase [K02314; EC 5.6.2.3]
* dnaG (LH22_05320): DNA primase [K02316; EC 2.7.7.101]
* LH22_00090: single-stranded DNA-binding protein [K03111]
* LH22_00635: single-stranded DNA-binding protein [K03111]
* LH22_18285: ribonuclease H [K03469; EC 3.1.26.4]
* rnhB (LH22_18425): ribonuclease HII [K03470; EC 3.1.26.4]
* LH22_02530: DNA polymerase I [K02335; EC 2.7.7.7]
* ligB (LH22_02645): NAD-dependent DNA ligase LigB [K01972; EC 6.5.1.2]
* ligA (LH22_08400): NAD-dependent DNA ligase LigA [K01972; EC 6.5.1.2]
